One subsystem of Path2Models BMID000000140318, a genome-scale metabolic model of Brachyspira intermedia (strain ATCC 51140 / PWS/A): 15 reactions and 12 genes.
The model assigns no subsystems; reactions are grouped by the KEGG pathway of their KEGG reaction, so a group may be only a fragment of its pathway. Arrows are two-way because the pipeline did not curate directions.

1. UDP-2,3-bis(3-hydroxytetradecanoyl)glucosamine:2,3-bis-(3-hydroxytetradecanoyl)-alpha-D-glucosaminyl-1-phosphate 2,3-bis(3-hydroxytetradecanoyl)-glucosaminyltransferase, EC 2.4.1.182
   H(+) + lipid A disaccharide + UDP <=> UDP-2,3-bis(3-hydroxytetradecanoyl)-D-glucosamine(2-) + lipid X(2-)  (intracellular)
   Genes: lpxB

2. (3R)-3-hydroxymyristoyl-[acyl-carrier protein]:UDP-3-O-[(3R)-3-hydroxymyristoyl]-alpha-D-glucosamine N-acetyltransferase, EC 2.3.1.191
   UDP-2,3-bis(3-hydroxytetradecanoyl)-D-glucosamine(2-) + holo-[acyl-carrier protein] <=> (3R)-3-Hydroxytetradecanoyl-[acyl-carrier protein] + UDP-3-O-[(3R)-3-hydroxytetradecanoyl]-D-glucosamine(1-)  (intracellular)
   Genes: lpxD

3. (R)-3-Hydroxytetradecanoly-[acyl-carrier-protein]:UDP-N-acetyl-glucosamine 3-O-(3-hydroxytetradecanoyl)transferase, EC 2.3.1.129
   UDP-3-O-[(3R)-3-hydroxytetradecanoyl]-N-acetyl-alpha-D-glucosamine + holo-[acyl-carrier protein] <=> (3R)-3-Hydroxytetradecanoyl-[acyl-carrier protein] + UDP-N-acetyl-alpha-D-glucosamine(2-)  (intracellular)
   Genes: lpxA

4. UDP-3-O-[(3R)-3-hydroxymyristoyl]-N-acetylglucosamine amidohydrolase, EC 3.5.1.108
   H2O + UDP-3-O-[(3R)-3-hydroxytetradecanoyl]-N-acetyl-alpha-D-glucosamine <=> UDP-3-O-[(3R)-3-hydroxytetradecanoyl]-D-glucosamine(1-) + acetate  (intracellular)
   Genes: lpxC

5. D-glycero-beta-D-manno-heptose-7-phosphate aldose-ketose-isomerase, EC 5.3.1.28
   sedoheptulose 7-phosphate(2-) <=> D-glycero-beta-D-manno-heptose 7-phosphate  (intracellular)
   Genes: BINT_RS06405

6. D-glycero-beta-D-manno-heptose 1,7-bisphosphate 7-phosphohydrolase, EC 3.1.3.82
   D-glycero-beta-D-manno-heptose 1,7-bisphosphate + H2O <=> D-glycero-beta-D-manno-heptose 1-phosphate + phosphate  (intracellular)
   Genes: BINT_RS03795

7. R05146, EC 2.3.1.-
   (KDO)2-(lauroyl)-lipid IVA + holo-[acyl-carrier protein] <=> a dodecanoyl-[acp] + (KDO)2-lipid IVA  (intracellular)
   Genes: BINT_RS01835

8. CMP-3-deoxy-D-manno-oct-2-ulosonate:(KDO)-lipid IVA 3-deoxy-D-manno-oct-2-ulosonate transferase, EC 2.4.99.13
   H(+) + CMP + (KDO)2-lipid IVA <=> (KDO)-lipid IVA + CMP-3-deoxy-D-manno-octulosonate  (intracellular)
   Genes: BINT_RS08615

9. CTP:3-deoxy-D-manno-octulosonate cytidylyltransferase, EC 2.7.7.38
   H(+) + diphosphate(3-) + CMP-3-deoxy-D-manno-octulosonate <=> CTP(3-) + 3-deoxy-D-manno-octulosonate  (intracellular)
   Genes: kdsB

10. 3-Deoxy-D-manno-octulosonate-8-phosphate 8-phosphohydrolase, EC 3.1.3.45
   phosphate + 3-deoxy-D-manno-octulosonate <=> 8-phosphonato-3-deoxy-D-manno-oct-2-ulosonate(3-) + H2O  (intracellular)
   Genes: BINT_RS04860

11. phosphoenolpyruvate:D-arabinose-5-phosphate C-(1-carboxyvinyl)transferase (phosphate-hydrolysing, 2-carboxy-2-oxoethyl-forming), EC 2.5.1.55, 4.1.2.16
   D-arabinose 5-phosphate + H2O + phosphoenolpyruvate <=> 8-phosphonato-3-deoxy-D-manno-oct-2-ulosonate(3-) + phosphate  (intracellular)
   Genes: kdsA

12. CMP-3-deoxy-D-manno-oct-2-ulosonate:lipid IVA 3-deoxy-D-manno-oct-2-ulosonate transferase, EC 2.4.99.12
   H(+) + (KDO)-lipid IVA + CMP <=> lipid IVA(4-) + CMP-3-deoxy-D-manno-octulosonate  (intracellular)
   Genes: BINT_RS08615

13. ADP-D-glycero-D-manno-heptose 6-epimerase, EC 5.1.3.20
   ADP-D-glycero-D-manno-heptose(2-) <=> ADP-L-glycero-beta-D-manno-heptose  (intracellular)
   Genes: rfaD

14. D-glycero-alpha-D-manno-heptose 1,7-bisphosphate 7-phosphohydrolase, EC 3.1.3.83
   H2O + D-glycero-alpha-D-manno-heptose 1,7-bisphosphate <=> D-glycero-alpha-D-manno-heptose 1-phosphate + phosphate  (intracellular)
   Genes: BINT_RS03795

15. D-glycero-alpha-D-manno-heptose 7-phosphate aldose-ketose-isomerase, EC 5.3.1.28
   sedoheptulose 7-phosphate(2-) <=> D-glycero-alpha-D-manno-heptose 7-phosphate  (intracellular)
   Genes: BINT_RS06405

Genes: kdsB, BINT_RS04860, lpxB, BINT_RS06405, BINT_RS03795, BINT_RS01835, BINT_RS08615, rfaD, kdsA, lpxD, lpxC, lpxA

Subsystem: Lipopolysaccharide biosynthesis